Organism: Pyricularia grisea. Proteins placed by automatic annotation (unreviewed entries).

Sub-pathway: D-glyceraldehyde 3-phosphate and glycerone phosphate from D-glucose
Step 1 of 4: hexokinase (EC 2.7.1.1). Genes: PgNI_06258 (A0A6P8B477)
  a D-hexose + ATP = a D-hexose 6-phosphate + ADP + H(+) [RHEA:22740]
  D-fructose + ATP = D-fructose 6-phosphate + ADP + H(+) [RHEA:16125]
Step 2 of 4: glucose-6-phosphate isomerase (EC 5.3.1.9). Genes: pgi (PgNI_00907, A0A6P8BLA4)
  alpha-D-glucose 6-phosphate = beta-D-fructose 6-phosphate [RHEA:11816]
Step 3 of 4: 6-phosphofructokinase (EC 2.7.1.11). Genes: PgNI_10762 (A0A6P8AXK1)
  beta-D-fructose 6-phosphate + ATP = beta-D-fructose 1,6-bisphosphate + ADP + H(+) [RHEA:16109]
Step 4 of 4: fructose-bisphosphate aldolase (EC 4.1.2.13). Genes: PgNI_11796 (A0A6P8ANK4), PgNI_09212 (A0A6P8ATE5), PgNI_10246 (A0A6P8AYQ6)
  beta-D-fructose 1,6-bisphosphate = D-glyceraldehyde 3-phosphate + dihydroxyacetone phosphate [RHEA:14729]

Sub-pathway: D-glyceraldehyde 3-phosphate from glycerone phosphate
Step 1 of 1: triose-phosphate isomerase (EC 5.3.1.1). Genes: PgNI_10249 (A0A6P8AYT9), PgNI_04497 (A0A6P8BDY5)
  D-glyceraldehyde 3-phosphate = dihydroxyacetone phosphate [RHEA:18585]

Sub-pathway: pyruvate from D-glyceraldehyde 3-phosphate
Step 1 of 5: glyceraldehyde-3-phosphate dehydrogenase (phosphorylating) (EC 1.2.1.12); glyceraldehyde-3-phosphate dehydrogenase (NAD(P)(+)) (phosphorylating) (EC 1.2.1.59). Genes: Q5EMS5, PgNI_08158 (A0A6P8AU85)
  D-glyceraldehyde 3-phosphate + phosphate + NAD(+) = (2R)-3-phospho-glyceroyl phosphate + NADH + H(+) [RHEA:10300]
Step 3 of 5: phosphoglycerate mutase (2,3-diphosphoglycerate-dependent) (EC 5.4.2.11); phosphoglycerate mutase (2,3-diphosphoglycerate-independent) (EC 5.4.2.12). Genes: PgNI_08368 (A0A6P8AWE0)
  (2R)-2-phosphoglycerate = (2R)-3-phosphoglycerate [RHEA:15901]
Step 4 of 5: phosphopyruvate hydratase (EC 4.2.1.11). Genes: PgNI_03098 (A0A6P8B8M1)
  (2R)-2-phosphoglycerate = phosphoenolpyruvate + H2O [RHEA:10164]
Step 5 of 5: pyruvate kinase (EC 2.7.1.40). Genes: PgNI_03519 (A0A6P8BAX9)
  pyruvate + ATP = phosphoenolpyruvate + ADP + H(+) [RHEA:18157]

Not placed at a step:
Other members. Genes: PgNI_08700 (A0A6P8AUC3), PgNI_10314 (A0A6P8AZN0), PgNI_04093 (A0A6P8B904)

Pathway: glycolysis (carbohydrate degradation) in Pyricularia grisea.
